Pathway: Inositol phosphate metabolism - Paludibaculum fermentans
KEGG pathway pfer00562
Organism: Paludibaculum fermentans (Prokaryotes > Bacteria > Acidobacteriota > Paludibaculum)
Derived from the reference map by orthology, which does not show that the pathway is active here.
Class: Metabolism > Carbohydrate metabolism

[Reactions]
- 1D-myo-Inositol 3-phosphate => myo-Inositol. 1D-myo-Inositol 3-phosphate + H2O <=> myo-Inositol + Orthophosphate (R01187, EC 3.1.3.25). Catalysed by myo-inositol-1(or 4)-monophosphatase: IRI77_05910.
- 1-Phosphatidyl-D-myo-inositol => Inositol 1-phosphate. 1-Phosphatidyl-D-myo-inositol + H2O <=> Inositol 1-phosphate + 1,2-Diacyl-sn-glycerol (R03332, EC 3.1.4.3). Catalysed by phospholipase C: IRI77_03420.
- Inositol 1-phosphate => myo-Inositol. Inositol 1-phosphate + H2O <=> myo-Inositol + Orthophosphate (R01185, EC 3.1.3.25). Catalysed by myo-inositol-1(or 4)-monophosphatase: IRI77_05910.
- myo-Inositol <=> 2,4,6/3,5-Pentahydroxycyclohexanone. myo-Inositol + NAD+ <=> 2,4,6/3,5-Pentahydroxycyclohexanone + NADH + H+ (R01183, EC 1.1.1.18). Catalysed by myo-inositol 2-dehydrogenase / D-chiro-inositol 1-dehydrogenase: iolG (IRI77_09320), IRI77_10035, IRI77_16925.
- 2,4,6/3,5-Pentahydroxycyclohexanone <=> 3D-3,5/4-Trihydroxycyclohexane-1,2-dione. 2,4,6/3,5-Pentahydroxycyclohexanone <=> 3D-3,5/4-Trihydroxycyclohexane-1,2-dione + H2O (R02782, EC 4.2.1.44). Catalysed by inosose dehydratase: IRI77_09315.
- 3D-3,5/4-Trihydroxycyclohexane-1,2-dione => 5-Deoxy-D-glucuronate. 3D-3,5/4-Trihydroxycyclohexane-1,2-dione + H2O <=> 5-Deoxy-D-glucuronate (R08603, EC 3.7.1.22). Catalysed by 3D-(3,5/4)-trihydroxycyclohexane-1,2-dione acylhydrolase (decyclizing): iolD (IRI77_09305).
- 5-Deoxy-D-glucuronate <=> 2-Deoxy-5-keto-D-gluconic acid (R08503, EC 5.3.1.30). Catalysed by 5-deoxy-glucuronate isomerase: iolB (IRI77_09290).
- 2-Deoxy-5-keto-D-gluconic acid => 2-Deoxy-5-keto-D-gluconic acid 6-phosphate. 2-Deoxy-5-keto-D-gluconic acid + ATP <=> 2-Deoxy-5-keto-D-gluconic acid 6-phosphate + ADP (R05661, EC 2.7.1.92). Catalysed by 5-dehydro-2-deoxygluconokinase: iolC (IRI77_09295).
- 3-Oxopropanoate => Acetyl-CoA. 3-Oxopropanoate + CoA + NAD+ <=> Acetyl-CoA + CO2 + NADH + H+ (R00705, EC 1.2.1.18, 1.2.1.27). Catalysed by malonate-semialdehyde dehydrogenase (acetylating) / methylmalonate-semialdehyde dehydrogenase: IRI77_09310.
- 3-Oxopropanoate => Acetyl-CoA. 3-Oxopropanoate + CoA + NADP+ <=> Acetyl-CoA + CO2 + NADPH + H+ (R00706, EC 1.2.1.18). Catalysed by malonate-semialdehyde dehydrogenase (acetylating) / methylmalonate-semialdehyde dehydrogenase: IRI77_09310.
- Glycerone phosphate => D-Glyceraldehyde 3-phosphate. D-Glyceraldehyde 3-phosphate <=> Glycerone phosphate (R01015, EC 5.3.1.1). Catalysed by triosephosphate isomerase (TIM): IRI77_37275.
- myo-Inositol => D-Glucuronate. myo-Inositol + Oxygen <=> D-Glucuronate + H2O (R01184, EC 1.13.99.1). Catalysed by inositol oxygenase: IRI77_17450.
- myo-Inositol 4-phosphate => myo-Inositol. myo-Inositol 4-phosphate + H2O <=> myo-Inositol + Orthophosphate (R01186, EC 3.1.3.25). Catalysed by myo-inositol-1(or 4)-monophosphatase: IRI77_05910.
- Phytic acid => Inositol 1,2,3,5,6-pentakisphosphate. Phytic acid + H2O <=> Inositol 1,2,3,5,6-pentakisphosphate + Orthophosphate (R03372, EC 3.1.3.26). Catalysed by 4-phytase / acid phosphatase: IRI77_10650, IRI77_15290, IRI77_16660, IRI77_16665.
- D-Glucose 6-phosphate <=> 1D-myo-Inositol 3-phosphate (R07324, EC 5.5.1.4). Catalysed by myo-inositol-1-phosphate synthase: IRI77_11895.
- 1D-chiro-Inositol <=> 1-Keto-D-chiro-inositol. 1D-chiro-Inositol + NAD+ <=> 1-Keto-D-chiro-inositol + NADH + H+ (R09951, EC 1.1.1.369). Catalysed by myo-inositol 2-dehydrogenase / D-chiro-inositol 1-dehydrogenase: iolG, IRI77_10035, IRI77_16925.
